Furfural degradation - Bosea vaviloviae
KEGG pathway bvv00365
Organism: Bosea vaviloviae (Prokaryotes > Bacteria > Alphaproteobacteria > Allobosea)
Genes are placed on KEGG's reference pathway by orthology. The organism may not use every step.
Class: Metabolism > Xenobiotics biodegradation and metabolism

Reactions:
- 2-Furoate => 2-Furoyl-CoA. ATP + 2-Furoate + CoA <=> AMP + Diphosphate + 2-Furoyl-CoA (R02986, EC 6.2.1.31). Catalysed by 2-furoate---CoA ligase: BHK69_28565.
- 2-Furoyl-CoA => S-(5-Hydroxy-2-furoyl)-CoA. 2-Furoyl-CoA + Acceptor + H2O <=> S-(5-Hydroxy-2-furoyl)-CoA + Reduced acceptor (R02987, EC 1.3.99.8). Catalysed by 2-furoyl-CoA dehydrogenase large subunit: BHK69_28550; 2-furoyl-CoA dehydrogenase FAD binding subunit: BHK69_28555; 2-furoyl-CoA dehydrogenase 2Fe-2S iron sulfur subunit: BHK69_28560.
- 2-Oxoglutaryl-CoA => 2-Oxoglutarate. 2-Oxoglutaryl-CoA + H2O <=> 2-Oxoglutarate + CoA (R10210). Catalysed by 2-oxoglutaroyl-CoA hydrolase: BHK69_28570.
